Glycogen biosynthesis in Aspergillus minisclerotigenes

Class: Glycan biosynthesis. Proteins placed by automatic annotation (unreviewed entries).

Member: glycogen(starch) synthase (EC 2.4.1.11). Genes: BDV30DRAFT_39737 (A0A5N6JDE7)
  [(1->4)-alpha-D-glucosyl](n) + UDP-alpha-D-glucose = [(1->4)-alpha-D-glucosyl](n+1) + UDP + H(+) [RHEA:18549]
Other members. Genes: BDV30DRAFT_237455 (A0A5N6J8F3), BDV30DRAFT_222420 (A0A5N6JLP4)
